Target: A0A8I5ZMF7
Organism: Rattus norvegicus (translated from human by orthology)
Evidence: text mining, prediction, high-throughput screens or automatic expansion of pathway diagrams; not curated as such by hand
Identifier: A0A8I5ZMF7

Text-mined or predicted regulation:
Transcription factors without a cited paper, each regulates transcription of A0A8I5ZMF7: Egr1, Hnf4a [PAZAR, DoRothEA confidence D]; Ets1 [HOCOMOCO, JASPAR, PAZAR, DoRothEA confidence C]